XMP biosynthesis via salvage pathway in Facklamia languida CCUG 37842

Class: Purine metabolism. Proteins placed by automatic annotation (unreviewed entries).

Sub-pathway: XMP from xanthine
Step 1 of 1: xanthine phosphoribosyltransferase (EC 2.4.2.22). Genes: xpt (HMPREF9708_00773, H3NIT4)
  XMP + diphosphate = xanthine + 5-phospho-alpha-D-ribose 1-diphosphate [RHEA:10800]
